L-methionine biosynthesis via de novo pathway in Hydrogenovibrio thermophilus

Class: Amino-acid biosynthesis. Proteins placed by automatic annotation (unreviewed entries).

Sub-pathway: L-homoserine from L-aspartate
Step 1 of 3: aspartate kinase (EC 2.7.2.4). Genes: EPV75_08520 (A0A410H488)
  L-aspartate + ATP = 4-phospho-L-aspartate + ADP [RHEA:23776]
Step 2 of 3: aspartate-semialdehyde dehydrogenase (EC 1.2.1.11). Genes: asd (EPV75_04555, A0A410H259)
  L-aspartate 4-semialdehyde + phosphate + NADP(+) = 4-phospho-L-aspartate + NADPH + H(+) [RHEA:24284]
Step 3 of 3: homoserine dehydrogenase (EC 1.1.1.3). Genes: EPV75_06910 (A0A410H3A3)
  L-homoserine + NAD(+) = L-aspartate 4-semialdehyde + NADH + H(+) [RHEA:15757]

Sub-pathway: O-succinyl-L-homoserine from L-homoserine
Step 1 of 1: homoserine O-succinyltransferase (EC 2.3.1.46). Genes: metXS (EPV75_10140, A0A410H5C4)
  L-homoserine + succinyl-CoA = O-succinyl-L-homoserine + CoA [RHEA:22008]

Sub-pathway: L-homocysteine from O-succinyl-L-homoserine
Step 1 of 1. Genes: metZ (EPV75_04600, A0A410H257)
  O-succinyl-L-homoserine + hydrogen sulfide = L-homocysteine + succinate [RHEA:27826]

Sub-pathway: L-methionine from L-homocysteine (MetE route)
Step 1 of 1: 5-methyltetrahydropteroyltriglutamate--homocysteine S-methyltransferase (EC 2.1.1.14). Genes: metE (EPV75_12100, A0A410H6I4)
  5-methyltetrahydropteroyltri-L-glutamate + L-homocysteine = tetrahydropteroyltri-L-glutamate + L-methionine [RHEA:21196]

Sub-pathway: L-methionine from L-homocysteine (MetH route)
Step 1 of 1: methionine synthase (EC 2.1.1.13). Genes: EPV75_01190 (A0A451G4I3)
  (6S)-5-methyl-5,6,7,8-tetrahydrofolate + L-homocysteine = (6S)-5,6,7,8-tetrahydrofolate + L-methionine [RHEA:11172]
